Clusters of the STRING functional association network
Organism: Vibrio alginolyticus

Succinate dehydrogenase activity, and CoA-ligase: sdhC, sdhD, sdhA, sdhB, sucC, sucD, ANP64122.1, frdA_2, frdB, frdC, frdD, ANP67205.1
Succinate dehydrogenase activity, and CoA-ligase: sdhC, sdhD, sdhA, sdhB, sucC, sucD
Mixed, incl. Pyruvate dehydrogenase complex, and Pyridine nucleotide-disulphide oxidoreductase, class I: lpdA, aceF, aceE, ANP65954.1, pdhA, ANP67324.1, ANP67325.1
Pyruvate metabolism: mdh_1, pykF, aceB, aceA, gltA, maeA, fumA, pyk, gcdB, ANP65736.1, oadG, ppc, maeB, aspA, pckA, glcB, dld, lldD, ANP68040.1
Phosphoenolpyruvate carboxykinase activity, and Decarboxylation-driven active transmembrane transporter activity: pykF, gcdB, ANP65736.1, oadG, ppc, pckA
Malate metabolic process, and Fumarate hydratase activity: mdh_1, gltA, maeA, fumA, aspA
Propionate metabolic process: ANP64873.1, ANP64874.1, ANP64875.1, prpB, ANP64877.1
Mixed, incl. acetyl-CoA biosynthetic process, and Chloroalkane and chloroalkene degradation: pflA, pflB, ANP64691.1, acyP, prpE, ANP64928.1, ackA_1, pta, ANP65243.1, ANP65263.1, acsA, ANP66237.1, ANP66948.1, ackA, ANP67423.1, glxR, ANP67610.1, ANP67736.1, ANP67737.1
Small ribosomal subunit, and rRNA-binding: rpsJ, rpsS, rpsC, rpsQ, rpsH, rpsE, rpsM, rpsK, rpsD, infA, rpsG, ANP65973.1
Pyruvate formate lyase-like, and BssD/PflA/YjjW: pflA, pflB, ANP65243.1, ANP65263.1, ANP67736.1, ANP67737.1
acetyl-CoA biosynthetic process: acyP, ackA_1, pta, acsA, ackA
Mixed, incl. Small ribosomal subunit, and K Homology domain, type 2: rpsJ, rpsS, rpsC, rpsE, rpsM, rpsK, rpsD
Valine, leucine and isoleucine degradation, and acyl-CoA dehydrogenase activity: ANP64453.1, fadJ, fadI, fadE, fadA, fadB, BAU10_17810, ANP66919.1, ANP66920.1, ANP66921.1, ANP66922.1, ANP66941.1, ANP66943.1, ANP66944.1, mmgC, ANP66947.1, acdA_3, ANP66950.1, ANP66951.1, ANP66952.1, ANP67326.1, ANP67327.1, ANP67353.1, ANP67354.1, ANP67355.1, ANP67356.1, ANP67357.1, ANP67358.1, ANP67359.1, ANP67360.1, ANP67361.1, ANP67362.1, ANP67417.1
Valine, leucine and isoleucine degradation, and acyl-CoA dehydrogenase activity: ANP64453.1, fadJ, fadI, fadE, fadA, fadB, BAU10_17810, ANP66919.1, ANP66941.1, ANP66943.1, ANP66944.1, mmgC, ANP66947.1, acdA_3, ANP66950.1, ANP66951.1, ANP66952.1, ANP67353.1, ANP67354.1, ANP67355.1, ANP67356.1, ANP67357.1, ANP67358.1, ANP67359.1, ANP67360.1, ANP67361.1, ANP67362.1, ANP67417.1
Valine, leucine and isoleucine degradation: ANP64453.1, fadJ, fadI, fadE, fadA, fadB, BAU10_17810, ANP66919.1, ANP66941.1, ANP66943.1, ANP66944.1, mmgC, ANP66947.1, ANP67357.1, ANP67358.1, ANP67359.1, ANP67360.1, ANP67361.1, ANP67362.1, ANP67417.1
Lipid oxidation, and Acetoacetyl-CoA synthase: ANP64453.1, fadJ, fadI, fadE, fadA, fadB, BAU10_17810, ANP66919.1, ANP66947.1, ANP67357.1, ANP67358.1, ANP67417.1
Lipid oxidation: ANP64453.1, fadJ, fadI, fadE, fadB, BAU10_17810, ANP66947.1
Leucine catabolic process, and Isovaleryl-CoA dehydrogenase: ANP66941.1, ANP66943.1, ANP66944.1, mmgC, ANP67359.1, ANP67360.1, ANP67361.1, ANP67362.1
Enoyl-CoA hydratase/isomerase, and 3-hydroxyisobutyrate dehydrogenase: acdA_3, ANP66950.1, ANP66951.1, ANP66952.1, ANP67353.1, ANP67354.1, ANP67355.1, ANP67356.1
Electron transfer flavoprotein domain, and Electron transfer flavoprotein-ubiquinone oxidoreductase: ANP66920.1, ANP66921.1, ANP66922.1, ANP67326.1, ANP67327.1
Pentose phosphate pathway, and Glycolysis / Gluconeogenesis: tpiA, glpX, fbp, prs, crr, ANP64042.1, gndA, pgl, zwf, ptsG_2, gapA, ANP65284.1, deoB, deoA, deoC, eno, rpiA, fbaA, pgk, tktA_1, pgi, rpe, gpmI, pfkA, gap3, edd, idnK, ygbN, ANP66269.1, ANP66812.1, tktA_2, talB, rbsK, ANP68103.1
Pentose phosphate pathway, and Glyceraldehyde-3-phosphate dehydrogenase, type I: tpiA, glpX, fbp, prs, crr, ANP64042.1, ptsG_2, gapA, ANP65284.1, deoB, deoA, deoC, eno, rpiA, fbaA, pgk, tktA_1, pgi, rpe, gpmI, pfkA, gap3, ANP66812.1, tktA_2, talB, rbsK
Glycolysis / Gluconeogenesis: tpiA, glpX, fbp, crr, ANP64042.1, ptsG_2, gapA, ANP65284.1, eno, fbaA, pgk, pgi, gpmI, pfkA, gap3, ANP66812.1, tktA_2, talB
Glycolytic process, and Fructose 1,6-bisphosphate 1-phosphatase activity: tpiA, glpX, fbp, gapA, eno, fbaA, pgk, gpmI, pfkA, gap3, ANP66812.1
Glyceraldehyde-3-phosphate dehydrogenase, type I, and Inositol phosphate metabolism: tpiA, gapA, pgk, gap3, ANP66812.1
Pentose phosphate pathway, and Glucose transmembrane transport: crr, ANP64042.1, ptsG_2, ANP65284.1, pgi, tktA_2, talB
Pentose-phosphate shunt, non-oxidative branch, and Transketolase family: prs, rpiA, tktA_1, rpe, rbsK
Pentose-phosphate shunt, oxidative branch, and D-gluconate catabolic process: gndA, pgl, zwf, edd, idnK, ANP66269.1
Mixed, incl. Fatty acid biosynthesis, and KR domain: srlR_1, ANP64082.1, fabG-4, ANP64084.1, ANP64085.1, ANP64086.1, ANP64087.1, ANP64088.1, ANP64089.1, ANP64091.1, ANP64092.1, ANP64093.1, ANP64094.1, acpP, ANP64096.1, ANP64097.1, ANP64098.1, ANP64099.1, ANP64100.1, ANP64101.1, ANP66434.1, ANP64102.1, ANP64314.1, fabV, ANP64573.1, fabA, ANP64842.1, fabF_3, fabG, fabD, fabH1, ANP65272.1, ANP65273.1, accD_1, fabB, accA, fabZ, ANP66493.1, ANP65856.1, ANP66071.1, accC, srlR_2, ANP66758.1, ANP66942.1, fabG-2, fabV-2, fabH, fabG-3, accD, fabG_3, birA
Mixed, incl. Fatty acid biosynthesis, and Phosphopantetheine attachment site: ANP64082.1, fabG-4, ANP64084.1, ANP64085.1, ANP64086.1, ANP64087.1, ANP64088.1, ANP64089.1, ANP64091.1, ANP64092.1, ANP64093.1, ANP64094.1, acpP, ANP64096.1, ANP64097.1, ANP64098.1, ANP64099.1, ANP64100.1, ANP64101.1, ANP66434.1, ANP64102.1, ANP64314.1, fabV, fabA, fabF_3, fabG, fabD, fabH1, accD_1, fabB, accA, fabZ, ANP66493.1, ANP66071.1, accC, ANP66758.1, ANP66942.1, fabG-2, fabV-2, fabH, fabG-3, accD, birA
Fatty acid biosynthesis: ANP64314.1, fabV, fabA, fabF_3, fabG, fabD, fabH1, accD_1, fabB, accA, fabZ, ANP66493.1, ANP66071.1, accC, ANP66758.1, ANP66942.1, fabG-2, fabV-2, fabH, fabG-3, accD, birA
Fatty acid synthase activity: fabV, fabA, fabF_3, fabG, fabD, fabH1, fabB, fabZ, fabV-2, fabH, fabG-3
3-oxoacyl-[acyl-carrier-protein] synthase activity, and 3-oxoacyl-[acyl-carrier-protein] reductase (NADPH) activity: fabF_3, fabG, fabD, fabH1, fabB, fabH
acetyl-CoA carboxylase activity: accD_1, accA, ANP66071.1, accC, accD
Mixed, incl. Beta-ketoacyl synthase, N-terminal, and Phosphopantetheine attachment site: ANP64082.1, fabG-4, ANP64084.1, ANP64085.1, ANP64086.1, ANP64087.1, ANP64088.1, ANP64089.1, ANP64091.1, ANP64092.1, ANP64093.1, ANP64094.1, acpP, ANP64096.1, ANP64097.1, ANP64098.1, ANP64099.1, ANP64100.1, ANP64101.1
Mixed, incl. Beta-ketoacyl synthase, N-terminal, and Phosphopantetheine attachment site: ANP64082.1, fabG-4, ANP64084.1, ANP64085.1, ANP64087.1, ANP64088.1, ANP64089.1, ANP64091.1, ANP64092.1, ANP64093.1, ANP64094.1, acpP, ANP64096.1, ANP64098.1
Beta-ketoacyl synthase, N-terminal, and Phosphopantetheine attachment site: ANP64082.1, fabG-4, ANP64085.1, acpP, ANP64096.1, ANP64098.1
Mixed, incl. Intracellular septation protein A , and Membrane transport protein MMPL domain: ANP64087.1, ANP64088.1, ANP64089.1, ANP64091.1, ANP64094.1
Transcription regulator, HTH DeoR-type, conserved site, and KR domain: srlR_1, ANP64573.1, ANP64842.1, ANP65856.1, srlR_2, fabG_3
Formamide metabolic process, and Bacterial transcriptional regulator: ANP64090.1, hutH_2, hutU, hutG, hutI, ANP64493.1, ANP64841.1, ANP67151.1, ANP67152.1, pxpA, ANP67396.1, ANP67397.1
